(R)-pantothenate biosynthesis in Arenimonas malthae CC-JY-1

Class: Cofactor biosynthesis. Proteins placed by automatic annotation (unreviewed entries).

Sub-pathway: (R)-pantoate from 3-methyl-2-oxobutanoate
Step 1 of 2: 3-methyl-2-oxobutanoate hydroxymethyltransferase (EC 2.1.2.11). Genes: panB (N790_08970, A0A091B0J9)
  (6R)-5,10-methylene-5,6,7,8-tetrahydrofolate + 3-methyl-2-oxobutanoate + H2O = 2-dehydropantoate + (6S)-5,6,7,8-tetrahydrofolate [RHEA:11824]

Sub-pathway: (R)-pantothenate from (R)-pantoate and beta-alanine
Step 1 of 1: pantoate--beta-alanine ligase (AMP-forming) (EC 6.3.2.1). Genes: panC (N790_08975, A0A091B5I4)
  (R)-pantoate + beta-alanine + ATP = (R)-pantothenate + AMP + diphosphate + H(+) [RHEA:10912]
